N(7)-methylguanine-tRNA biosynthesis in Fonticula alba

Class: tRNA modification. Proteins placed by automatic annotation (unreviewed entries).

Member: tRNA (guanine(46)-N(7))-methyltransferase (EC 2.1.1.33). Genes: H696_00311 (A0A058ZGW8)
  guanosine(46) in tRNA + S-adenosyl-L-methionine = N(7)-methylguanosine(46) in tRNA + S-adenosyl-L-homocysteine [RHEA:42708]
Other members. Genes: H696_00813 (A0A058ZH29)
